Pathway: Amino sugar and nucleotide sugar metabolism - Candidatus Hepatoplasma crinochetorum
KEGG pathway hcr00520
Organism: Candidatus Hepatoplasma crinochetorum (Prokaryotes > Bacteria > Mycoplasmatota > Hepatoplasma)
The steps and any description are KEGG's general ones. This genome's genes are matched to them by orthology.
Class: Metabolism > Glycan biosynthesis and metabolism

[UDP-Galf biosynthesis, UDP-Glc => UDP-Galf (module M01004, complete in this genome)]
1. UDP-glucose <=> UDP-alpha-D-galactose (R00291, EC 5.1.3.2). Catalysed by UDP-glucose 4-epimerase: galE (X271_00412).
2. UDP-alpha-D-galactose <=> UDP-alpha-D-galactofuranose (R00505, EC 5.4.99.9). Catalysed by UDP-galactopyranose mutase: rfbD (X271_00413).

[UDP-Glc biosynthesis, Glc => UDP-Glc (module M00549, partly present)]
1. alpha-D-Glucose => alpha-D-Glucose 6-phosphate. ATP + alpha-D-Glucose <=> ADP + alpha-D-Glucose 6-phosphate (R01786, EC 2.7.1.2). Catalysed by glucokinase: glcK (X271_00534).
2. alpha-D-Glucose 6-phosphate <=> D-Glucose 1-phosphate. Reaction R00959. No gene is listed for this step.
3. D-Glucose 1-phosphate <=> UDP-glucose. UTP + D-Glucose 1-phosphate <=> Diphosphate + UDP-glucose (R00289, EC 2.7.7.9). Catalysed by UTP--glucose-1-phosphate uridylyltransferase: gtaB (X271_00043).

[GDP-Man biosynthesis, Fru-6P => GDP-Man (module M01000, partly present)]
1. D-Fructose 6-phosphate <=> D-Mannose 6-phosphate. D-Mannose 6-phosphate <=> D-Fructose 6-phosphate (R00772, EC 5.3.1.8). Catalysed by mannose-6-phosphate isomerase: gmuF (X271_00139).
2. D-Mannose 6-phosphate <=> D-Mannose 1-phosphate (R01818, EC 5.4.2.8). Catalysed by phosphomannomutase: pgcA (X271_00585).
3. D-Mannose 1-phosphate <=> GDP-mannose. Reaction R00885. No gene is listed for this step.

[Further reactions]
UDP-glucose => UDP-glucuronate. UDP-glucose + H2O + 2 NAD+ <=> UDP-glucuronate + 2 NADH + 2 H+ (R00286, EC 1.1.1.22). Catalysed by UDPglucose 6-dehydrogenase: ywqF (X271_00418).
D-Glucosamine 6-phosphate => D-Fructose 6-phosphate. D-Glucosamine 6-phosphate + H2O <=> D-Fructose 6-phosphate + Ammonia (R00765, EC 3.5.99.6). Catalysed by glucosamine-6-phosphate deaminase: nagB_2 (X271_00006), nagB_1 (X271_00318).
N-Acetyl-D-glucosamine 6-phosphate => D-Glucosamine 6-phosphate. N-Acetyl-D-glucosamine 6-phosphate + H2O <=> D-Glucosamine 6-phosphate + Acetate (R02059, EC 3.5.1.25). Catalysed by N-acetylglucosamine-6-phosphate deacetylase: nagA_2 (X271_00005), nagA_1 (X271_00317).
N-Acetyl-D-glucosamine => N-Acetyl-D-glucosamine 6-phosphate. Protein N(pi)-phospho-L-histidine + N-Acetyl-D-glucosamine <=> Protein histidine + N-Acetyl-D-glucosamine 6-phosphate (R05199, EC 2.7.1.193). Catalysed by N-acetylglucosamine PTS system EIICBA or EIICB component: glcB (X271_00004).
alpha-D-Glucose 6-phosphate <=> beta-D-Fructose 6-phosphate (R02740, EC 5.3.1.9). Catalysed by glucose-6-phosphate isomerase: pgi (X271_00484).
alpha-D-Glucose 6-phosphate <=> D-Fructose 6-phosphate (R13199, EC 5.3.1.9). Catalysed by glucose-6-phosphate isomerase: pgi.
UDP-L-arabinose <=> UDP-L-arabinofuranose (R09009, EC 5.4.99.9). Catalysed by UDP-galactopyranose mutase: rfbD.
D-Glucose => alpha-D-Glucose 6-phosphate. Protein N(pi)-phospho-L-histidine + D-Glucose <=> Protein histidine + alpha-D-Glucose 6-phosphate (R02738, EC 2.7.1.199). Catalysed by glucose PTS system EIICBA or EIICB component: ptsG (X271_00433).

[Modules complete in this genome]
UDP-Galf biosynthesis, UDP-Glc => UDP-Galf (M01004)
